IMP biosynthesis via de novo pathway in Sphingomonas glacialis

Class: Purine metabolism. Proteins placed by automatic annotation (unreviewed entries).

Sub-pathway: 5-amino-1-(5-phospho-D-ribosyl)imidazole from N(2)-formyl-N(1)-(5-phospho-D-ribosyl)glycinamide
Step 1 of 2: phosphoribosylformylglycinamidine synthase (EC 6.3.5.3). Genes: purS (EAH76_10005, A0A502FZM2), purL (EAH76_06625, A0A502FZM5)
  N(2)-formyl-N(1)-(5-phospho-beta-D-ribosyl)glycinamide + L-glutamine + ATP + H2O = 2-formamido-N(1)-(5-O-phospho-beta-D-ribosyl)acetamidine + L-glutamate + ADP + phosphate + H(+) [RHEA:17129]
Step 1 of 2: phosphoribosylformylglycinamidine synthase (EC 6.3.5.3); glutaminase (EC 3.5.1.2). Genes: purQ (EAH76_10010, A0A502G052)
  N(2)-formyl-N(1)-(5-phospho-beta-D-ribosyl)glycinamide + L-glutamine + ATP + H2O = 2-formamido-N(1)-(5-O-phospho-beta-D-ribosyl)acetamidine + L-glutamate + ADP + phosphate + H(+) [RHEA:17129]
  L-glutamine + H2O = L-glutamate + NH4(+) [RHEA:15889]
Step 2 of 2: phosphoribosylformylglycinamidine cyclo-ligase (EC 6.3.3.1). Genes: purM (EAH76_04535, A0A502FX27)
  2-formamido-N(1)-(5-O-phospho-beta-D-ribosyl)acetamidine + ATP = 5-amino-1-(5-phospho-beta-D-ribosyl)imidazole + ADP + phosphate + H(+) [RHEA:23032]

Sub-pathway: 5-amino-1-(5-phospho-D-ribosyl)imidazole-4-carboxylate from 5-amino-1-(5-phospho-D-ribosyl)imidazole (N5-CAIR route)
Step 1 of 2: 5-(carboxyamino)imidazole ribonucleotide synthase (EC 6.3.4.18). Genes: purK (EAH76_03715, A0A502G617)
  5-amino-1-(5-phospho-beta-D-ribosyl)imidazole + hydrogencarbonate + ATP = 5-carboxyamino-1-(5-phospho-D-ribosyl)imidazole + ADP + phosphate + 2 H(+) [RHEA:19317]
Step 2 of 2: 5-(carboxyamino)imidazole ribonucleotide mutase (EC 5.4.99.18). Genes: purE (EAH76_03710, A0A502G496)
  5-carboxyamino-1-(5-phospho-D-ribosyl)imidazole + H(+) = 5-amino-1-(5-phospho-D-ribosyl)imidazole-4-carboxylate [RHEA:13193]

Sub-pathway: 5-amino-1-(5-phospho-D-ribosyl)imidazole-4-carboxamide from 5-amino-1-(5-phospho-D-ribosyl)imidazole-4-carboxylate
Step 1 of 2: phosphoribosylaminoimidazolesuccinocarboxamide synthase (EC 6.3.2.6). Genes: purC (EAH76_09995, A0A502FZ60)
  5-amino-1-(5-phospho-D-ribosyl)imidazole-4-carboxylate + L-aspartate + ATP = (2S)-2-[5-amino-1-(5-phospho-beta-D-ribosyl)imidazole-4-carboxamido]succinate + ADP + phosphate + 2 H(+) [RHEA:22628]
Step 2 of 2: adenylosuccinate lyase (EC 4.3.2.2). Genes: EAH76_07020 (A0A502FYB5)
  N(6)-(1,2-dicarboxyethyl)-AMP = fumarate + AMP [RHEA:16853]
  (2S)-2-[5-amino-1-(5-phospho-beta-D-ribosyl)imidazole-4-carboxamido]succinate = 5-amino-1-(5-phospho-beta-D-ribosyl)imidazole-4-carboxamide + fumarate [RHEA:23920]

Sub-pathway: IMP from 5-formamido-1-(5-phospho-D-ribosyl)imidazole-4-carboxamide
Step 1 of 1: IMP cyclohydrolase (EC 3.5.4.10); phosphoribosylaminoimidazolecarboxamide formyltransferase (EC 2.1.2.3). Genes: purH (EAH76_12940, A0A502FUW1)
  IMP + H2O = 5-formamido-1-(5-phospho-D-ribosyl)imidazole-4-carboxamide [RHEA:18445]
  (6R)-10-formyltetrahydrofolate + 5-amino-1-(5-phospho-beta-D-ribosyl)imidazole-4-carboxamide = 5-formamido-1-(5-phospho-D-ribosyl)imidazole-4-carboxamide + (6S)-5,6,7,8-tetrahydrofolate [RHEA:22192]

Sub-pathway: N(1)-(5-phospho-D-ribosyl)glycinamide from 5-phospho-alpha-D-ribose 1-diphosphate
Step 1 of 2: amidophosphoribosyltransferase (EC 2.4.2.14). Genes: purF (EAH76_07740, A0A502G085)
  5-phospho-beta-D-ribosylamine + L-glutamate + diphosphate = 5-phospho-alpha-D-ribose 1-diphosphate + L-glutamine + H2O [RHEA:14905]
Step 2 of 2: phosphoribosylamine--glycine ligase (EC 6.3.4.13). Genes: purD (EAH76_03780, A0A502G422)
  5-phospho-beta-D-ribosylamine + glycine + ATP = N(1)-(5-phospho-beta-D-ribosyl)glycinamide + ADP + phosphate + H(+) [RHEA:17453]
